5-phospho-alpha-D-ribose 1-diphosphate biosynthesis in Rotaria magnacalcarata

Class: Metabolic intermediate biosynthesis. Proteins placed by automatic annotation (unreviewed entries).

Other members. Genes: OVN521_LOCUS19341 (A0A816X6C7), OVN521_LOCUS20108 (A0A819U0Y5)
